D-Amino acid metabolism - Magnetospira sp. QH-2
KEGG pathway magq00470
Organism: Magnetospira sp. QH-2 (Prokaryotes > Bacteria > Alphaproteobacteria > Magnetospira)
Projected from a reference pathway through KEGG orthologs, so not all of it need apply to this organism.
Class: Metabolism > Metabolism of other amino acids

## Reactions
  D-Arginine => 5-Guanidino-2-oxopentanoate. D-Arginine + Acceptor + H2O <=> 5-Guanidino-2-oxopentanoate + Ammonia + Reduced acceptor (R11018, EC 1.4.99.6). Catalysed by D-arginine dehydrogenase: MGMAQ_2448.
  D-Ornithine <=> 5-Amino-2-oxopentanoic acid. D-Ornithine + 2-Oxo acid <=> 5-Amino-2-oxopentanoic acid + D-Amino acid (R02459, EC 2.6.1.21). Catalysed by D-alanine transaminase: dat (MGMAQ_1903).
  D-Arginine <=> 5-Guanidino-2-oxopentanoate. D-Arginine + 2-Oxo acid <=> 5-Guanidino-2-oxopentanoate + D-Amino acid (R02924, EC 2.6.1.21). Catalysed by D-alanine transaminase: dat.
  L-Alanine <=> D-Alanine (R00401, EC 5.1.1.1). Catalysed by alanine racemase: MGMAQ_2574.
  D-Alanine <=> Pyruvate. D-Alanine + 2-Oxoglutarate <=> Pyruvate + D-Glutamate (R01148, EC 2.6.1.21). Catalysed by D-alanine transaminase: dat.
  D-Alanine => D-Alanyl-D-alanine. ATP + 2 D-Alanine <=> ADP + Orthophosphate + D-Alanyl-D-alanine (R01150, EC 6.3.2.4). Catalysed by D-alanine-D-alanine ligase: ddl (MGMAQ_0848).
  D-Alanine <=> Pyruvate. D-Amino acid + Pyruvate <=> 2-Oxo acid + D-Alanine (R01344, EC 2.6.1.21). Catalysed by D-alanine transaminase: dat.
  D-Glutamine => D-Glutamate. D-Glutamine + H2O <=> D-Glutamate + Ammonia (R01579, EC 3.5.1.2). Catalysed by phosphoribosylformylglycinamidine synthase subunit PurQ / glutaminase: purQ (MGMAQ_0942).
  D-Glutamate => UDP-N-acetylmuramoyl-L-alanyl-D-glutamate. ATP + UDP-N-acetylmuramoyl-L-alanine + D-Glutamate <=> ADP + Orthophosphate + UDP-N-acetylmuramoyl-L-alanyl-D-glutamate (R02783, EC 6.3.2.9). Catalysed by UDP-N-acetylmuramoylalanine--D-glutamate ligase: murD (MGMAQ_0853).
  D-Phenylalanine <=> Phenylpyruvate. D-Phenylalanine + 2-Oxoglutarate <=> Phenylpyruvate + D-Glutamate (R01582, EC 2.6.1.21). Catalysed by D-alanine transaminase: dat.
  LL-2,6-Diaminoheptanedioate <=> meso-2,6-Diaminoheptanedioate (R02735, EC 5.1.1.7). Catalysed by diaminopimelate epimerase: dapF (MGMAQ_0596).
  meso-2,6-Diaminoheptanedioate => L-Lysine. meso-2,6-Diaminoheptanedioate <=> L-Lysine + CO2 (R00451, EC 4.1.1.20). Catalysed by diaminopimelate decarboxylase: lysA (MGMAQ_2894), lysA (MGMAQ_0959).
  D-Lysine => 6-Amino-2-oxohexanoate. D-Lysine + 2-Oxo acid <=> 6-Amino-2-oxohexanoate + D-Amino acid (R02851, EC 2.6.1.21). Catalysed by D-alanine transaminase: dat.
